2763670.3 (emmamglass/ProbioticsAndWomensHealth): Fatty acid biosynthesis
Organism: Coprococcus hominis (ex Arizal et al. 2022)
35 reactions and 18 genes.
The model file names no subsystems; reactions are grouped by the subsystem or pathway that their identifiers have in BiGG, VMH, KEGG or MetaCyc, so a group may be only a fragment of its pathway.
Gene identifiers with a prefix, such as eel:EUBELI_20279, appear to be sequence matches in KEGG and can belong to other species.

- (R)-3-Hydroxyoctanoyl-[acyl-carrier protein] ⇌ (2E)-Octenoyl-[acp] + H2O in the cytosol. Fatty-Acid Synthase (EC 2.3.1.85, 2.3.1.86, 4.2.1.58), encoded by eel:EUBELI_20279 or erm:EYR00_02495.
- NAD + Octanoyl-ACP ⇌ NADH + H+ + (2E)-Octenoyl-[acp] in the cytosol. Trans Oct-2-Enoyl-[Acp] Reductase (EC 1.3.1.9, 2.3.1.86), encoded by bfi:CIY_07760.
- D-3-Hydroxyhexanoyl-[acp] ⇌ (2E)-Hexenoyl-[acp] + H2O in the cytosol. Fatty-Acid Synthase (EC 2.3.1.85, 2.3.1.86, 4.2.1.58), encoded by eel:EUBELI_20279 or erm:EYR00_02495.
- NAD + Hexanoyl-ACP ⇌ NADH + H+ + (2E)-Hexenoyl-[acp] in the cytosol. Trans Hex-2-Enoyl-[Acp]-Reductase (EC 1.3.1.9, 2.3.1.86), encoded by bfi:CIY_07760.
- (R)-3-Hydroxydecanoyl-[acyl-carrier protein] ⇌ (2E)-Decenoyl-[acp] + H2O + H+ in the cytosol. Fatty-Acid Synthase (EC 2.3.1.85, 2.3.1.86, 4.2.1.58), encoded by eel:EUBELI_20279 or erm:EYR00_02495.
- NAD + Decanoyl-ACP ⇌ NADH + 2 H+ + (2E)-Decenoyl-[acp] in the cytosol. 2enoyl-acp reductase (c10:0) (EC 1.3.1.9, 2.3.1.86), encoded by bfi:CIY_07760.
- (R)-3-Hydroxybutanoyl-[acyl-carrier protein] ⇌ But-2-enoyl-[acyl-carrier protein] + H2O in the cytosol. Crotonoyl-[Acyl-Carrier-Protein] Hydratase (EC 4.2.1.58), encoded by eel:EUBELI_20279 or erm:EYR00_02495.
- NAD + Butyryl-ACP ⇌ NADH + 2 H+ + But-2-enoyl-[acyl-carrier protein] in the cytosol. 2enoyl-acp reductase (c4:0) (EC 1.3.1.9, 2.3.1.86), encoded by bfi:CIY_07760.
- D-3-Hydroxydodecanoyl-[acp] ⇌ (2E)-Dodecenoyl-[acp] + H2O in the cytosol. Fatty-Acid Synthase (EC 2.3.1.85, 2.3.1.86, 4.2.1.58), encoded by eel:EUBELI_20279 or erm:EYR00_02495.
- NAD + Dodecanoyl-ACP ⇌ NADH + 2 H+ + (2E)-Dodecenoyl-[acp] in the cytosol. Trans Dodec-2-Enoyl-[Acp] Reductase (EC 1.3.1.9, 2.3.1.86), encoded by bfi:CIY_07760.
- HMA ⇌ (2E)-Tetradecenoyl-[acp] + H2O in the cytosol. Fatty-Acid Synthase (EC 2.3.1.85, 2.3.1.86, 4.2.1.59), encoded by eel:EUBELI_20279 or erm:EYR00_02495.
- NAD + Myristoyl-ACP ⇌ NADH + 2 H+ + (2E)-Tetradecenoyl-[acp] in the cytosol. C-acyltransferase(decarboxylating, oxoacyl- and enoyl-reducing) (EC 1.3.1.9, 2.3.1.86), encoded by bfi:CIY_07760.
- R-3-hydroxypalmitoyl-acyl-carrierprotein- + 2 H+ ⇌ (2E)-Hexadecenoyl-[acp] + H2O in the cytosol. Fatty-Acid Synthase (EC 2.3.1.85, 2.3.1.86, 4.2.1.61), encoded by eel:EUBELI_20279 or erm:EYR00_02495.
- NAD + hexadecanoyl-acp ⇌ NADH + H+ + (2E)-Hexadecenoyl-[acp] in the cytosol. 2enoyl-acp reductase (c16:0) (EC 1.3.1.9, 2.3.1.86), encoded by bfi:CIY_07760.
- NADP + 2 H+ + R-3-hydroxypalmitoyl-acyl-carrierprotein- ⇌ 3-oxohexadecanoyl-acp + NADPH in the cytosol. (3R)-3-Hydroxypalmitoyl-[acyl-carrier-protein]:NADP+ oxidoreductase (EC 1.1.1.100, 2.3.1.85, 2.3.1.86), encoded by obj:EIO64_13305 or eel:EUBELI_00362 or ntd:EGO55_06310 or eel:EUBELI_20280 or glo:Glov_0788.
- Myristoyl-ACP + Malonyl-acyl-carrierprotein- ⇌ CO2 + 3-oxohexadecanoyl-acp + ACP in the cytosol. 3-oxoacyl-[acyl-carrier-protein] synthase (EC 2.3.1.179, 2.3.1.180, 2.3.1.41), encoded by fsu:Fisuc_2806 or bfi:CIY_07790 or aok:A3BBH6_12050.
- Malonyl-CoA + ACP + H+ ⇌ Malonyl-acyl-carrierprotein- + CoA in the cytosol. FabD (EC 2.3.1.39, 2.3.1.85, 2.3.1.86), encoded by ibu:IB211_02322c.
- Butyryl-ACP + Malonyl-acyl-carrierprotein- ⇌ CO2 + 3-Oxohexanoyl-[acp] + ACP in the cytosol. 3-oxo-hexanoyl-[acyl-carrier protein] synthase (EC 2.3.1.179, 2.3.1.180, 2.3.1.41), encoded by fsu:Fisuc_2806 or bfi:CIY_07790 or aok:A3BBH6_12050.
- NADP + D-3-Hydroxyhexanoyl-[acp] ⇌ 3-Oxohexanoyl-[acp] + NADPH in the cytosol. 3-Hydroxyhexanoyl-[Acyl-Carrier Protein] Reductase (EC 1.1.1.100, 2.3.1.85, 2.3.1.86), encoded by obj:EIO64_13305 or eel:EUBELI_00362 or ntd:EGO55_06310 or eel:EUBELI_20280 or glo:Glov_0788.
- Octanoyl-ACP + Malonyl-acyl-carrierprotein- ⇌ CO2 + 3-oxodecanoyl-acp + ACP in the cytosol. 3-oxo-decanoyl-[acyl-carrier protein] synthase (EC 2.3.1.179, 2.3.1.180, 2.3.1.41), encoded by fsu:Fisuc_2806 or bfi:CIY_07790 or aok:A3BBH6_12050.
- NADP + (R)-3-Hydroxydecanoyl-[acyl-carrier protein] ⇌ 3-oxodecanoyl-acp + NADPH + H+ in the cytosol. (3R)-3-Hydroxydecanoyl-[acyl-carrier-protein]:NADP+ oxidoreductase (EC 1.1.1.100, 2.3.1.85, 2.3.1.86), encoded by obj:EIO64_13305 or eel:EUBELI_00362 or ntd:EGO55_06310 or eel:EUBELI_20280 or glo:Glov_0788.
- Dodecanoyl-ACP + Malonyl-acyl-carrierprotein- ⇌ CO2 + 3-oxotetradecanoyl-acp + ACP in the cytosol. Beta-Ketoacyl-Acp Synthetase (EC 2.3.1.179, 2.3.1.180, 2.3.1.41), encoded by fsu:Fisuc_2806 or bfi:CIY_07790 or aok:A3BBH6_12050.
- NADP + HMA ⇌ 3-oxotetradecanoyl-acp + NADPH in the cytosol. 3-Oxo-Meristoyl-[Acyl-Carrier Protein] Reductase (EC 1.1.1.100, 2.3.1.85, 2.3.1.86), encoded by obj:EIO64_13305 or eel:EUBELI_00362 or ntd:EGO55_06310 or eel:EUBELI_20280 or glo:Glov_0788.
- Hexanoyl-ACP + H+ + Malonyl-acyl-carrierprotein- ⇌ CO2 + 3-oxooctanoyl-acp + ACP in the cytosol. 3-oxo-octanoyl-[acyl-carrier protein] synthase (EC 2.3.1.179, 2.3.1.180, 2.3.1.41), encoded by fsu:Fisuc_2806 or bfi:CIY_07790 or aok:A3BBH6_12050.
- NADP + (R)-3-Hydroxyoctanoyl-[acyl-carrier protein] ⇌ 3-oxooctanoyl-acp + NADPH + H+ in the cytosol. (3R)-3-Hydroxyoctanoyl-[acyl-carrier-protein]:NADP+ oxidoreductase (EC 1.1.1.100, 2.3.1.85, 2.3.1.86), encoded by obj:EIO64_13305 or eel:EUBELI_00362 or ntd:EGO55_06310 or eel:EUBELI_20280 or glo:Glov_0788.
- Acetyl-ACP + Malonyl-acyl-carrierprotein- ⇌ CO2 + Acetoacetyl-ACP + ACP in the cytosol. Acetoacetyl-[Acyl-Carrier Protein] Synthase (EC 2.3.1.179, 2.3.1.180, 2.3.1.41), encoded by fsu:Fisuc_2806 or bfi:CIY_07790 or aok:A3BBH6_12050.
- NADP + (R)-3-Hydroxybutanoyl-[acyl-carrier protein] ⇌ Acetoacetyl-ACP + NADPH in the cytosol. (3R)-3-Hydroxybutanoyl-[acyl-carrier protein]:NADP+ oxidoreductase (EC 1.1.1.100, 2.3.1.85, 2.3.1.86), encoded by obj:EIO64_13305 or eel:EUBELI_00362 or ntd:EGO55_06310 or eel:EUBELI_20280 or glo:Glov_0788.
- Decanoyl-ACP + Malonyl-acyl-carrierprotein- ⇌ CO2 + 3-oxododecanoyl-acp + ACP in the cytosol. 3-oxo-dodecanoyl-[acyl-carrier protein] synthase (EC 2.3.1.179, 2.3.1.180, 2.3.1.41), encoded by fsu:Fisuc_2806 or bfi:CIY_07790 or aok:A3BBH6_12050.
- NADP + D-3-Hydroxydodecanoyl-[acp] ⇌ 3-oxododecanoyl-acp + NADPH in the cytosol. 3-Oxo-Dodecanoyl-[Acyl-Carrier Protein] Reductase (EC 1.1.1.100, 2.3.1.85, 2.3.1.86), encoded by obj:EIO64_13305 or eel:EUBELI_00362 or ntd:EGO55_06310 or eel:EUBELI_20280 or glo:Glov_0788.
- hexadecanoyl-acp + H+ + Malonyl-acyl-carrierprotein- ⇌ 3-Oxostearoyl-[acp] + CO2 + ACP in the cytosol. 3-Oxoacyl-[Acyl-Carrier-Protein] Synthase Homolog (EC 2.3.1.-, 2.3.1.179, 2.3.1.41), encoded by fsu:Fisuc_2806 or bfi:CIY_07790 or aok:A3BBH6_12050.
- H2O + Octanoyl-ACP ⇌ octanoate + H+ + ACP in the cytosol. Fatty-Acyl-Acp Hydrolase (N-C8:0) (EC 3.1.2.-, 3.1.2.14), encoded by coo:CCU_05150.
- H2O + Decanoyl-ACP ⇌ Decanoate + H+ + ACP in the cytosol. Fatty-Acyl-Acp Hydrolase (N-C10:0) (EC 3.1.2.-, 3.1.2.14), encoded by coo:CCU_05150.
- H2O + Dodecanoyl-ACP ⇌ ddca + H+ + ACP in the cytosol. 3.1.2.21-RXN (EC 3.1.2.14), encoded by coo:CCU_05150.
- Palmitate + ATP + CoA → Palmitoyl-CoA + PPi + AMP + H+ in the cytosol. Acyl-Coenzyme A Ligase (EC 6.2.1.3), encoded by mhg:MHY_17430 or eel:EUBELI_01908 or bgm:CAL15_20670.
- ATP + Acetyl-CoA + H2CO3 → ADP + Phosphate + H+ + Malonyl-CoA in the cytosol. ACCOACr (EC 6.4.1.2), encoded by cle:Clole_3046 or fpr:FP2_20870.